# Tryptophan metabolism - Haloplanus rallus
KEGG pathway hra00380
Organism: Haloplanus rallus (Prokaryotes > Archaea > Methanobacteriota > Haloplanus)
Projected from a reference pathway through KEGG orthologs, so not all of it need apply to this organism.
Class: Metabolism > Amino acid metabolism

Reactions
  3-Hydroxyanthranilate => Cinnavalininate. 2 3-Hydroxyanthranilate + 4 Oxygen <=> Cinnavalininate + 2 Superoxide + 2 Hydrogen peroxide + 2 H+ (R02670, EC 1.11.1.21). Catalysed by catalase-peroxidase: katG (EI982_12435).
  (Indol-3-yl)acetamide => Indole-3-acetate. (Indol-3-yl)acetamide + H2O <=> Indole-3-acetate + Ammonia (R03096, EC 3.5.1.4). Catalysed by amidase: EI982_05190, EI982_07000, EI982_10005.
  3-Indoleacetonitrile => Indole-3-acetate. 3-Indoleacetonitrile + 2 H2O <=> Indole-3-acetate + Ammonia (R03093, EC 3.5.5.1). Catalysed by nitrilase: EI982_07055.
  2-Oxoadipate => Glutaryl-CoA. 2-Oxoadipate + CoA + NAD+ <=> Glutaryl-CoA + CO2 + NADH + H+ (R01933, EC 1.2.1.-). Catalysed by dihydrolipoyl dehydrogenase: lpdA (EI982_11975).
  Glutaryl-CoA => Crotonoyl-CoA. Glutaryl-CoA + Electron-transferring flavoprotein <=> Crotonoyl-CoA + Reduced electron-transferring flavoprotein + CO2 (R02488, EC 1.3.8.6). Catalysed by glutaryl-CoA dehydrogenase: EI982_13260.
  Acetoacetyl-CoA => Acetyl-CoA. 2 Acetyl-CoA <=> CoA + Acetoacetyl-CoA (R00238, EC 2.3.1.9). Catalysed by acetyl-CoA C-acetyltransferase: EI982_06395, EI982_07250, EI982_12415.
